# Ciclev10001952m.g targets

Organism: Citrus clementina
Source: PlantRegMap
Method: promoter scan with the factor's binding motif, no further support

Genes with the motif in their promoter (130):
Ciclev10020003m.g, Ciclev10020554m.g, Ciclev10008097m.g, Ciclev10022136m.g, Ciclev10007734m.g, Ciclev10001332m.g, Ciclev10014472m.g, Ciclev10026724m.g, Ciclev10010428m.g, Ciclev10023414m.g, Ciclev10027733m.g, Ciclev10003912m.g, Ciclev10011141m.g, Ciclev10033099m.g, Ciclev10023415m.g, Ciclev10000704m.g, Ciclev10032674m.g, Ciclev10023660m.g, Ciclev10021404m.g, Ciclev10031089m.g, Ciclev10019092m.g, Ciclev10003134m.g, Ciclev10028645m.g, Ciclev10033786m.g, Ciclev10015597m.g,
Ciclev10009045m.g, Ciclev10030681m.g, Ciclev10007043m.g, Ciclev10014814m.g, Ciclev10023325m.g, Ciclev10018541m.g, Ciclev10002295m.g, Ciclev10011867m.g, Ciclev10019427m.g, Ciclev10014458m.g, Ciclev10032080m.g, Ciclev10025790m.g, Ciclev10006942m.g, Ciclev10004560m.g, Ciclev10012716m.g, Ciclev10022388m.g, Ciclev10030081m.g, Ciclev10007731m.g, Ciclev10013183m.g, Ciclev10024192m.g, Ciclev10009248m.g, Ciclev10005221m.g, Ciclev10022618m.g, Ciclev10024895m.g, Ciclev10016983m.g,
Ciclev10031115m.g, Ciclev10006876m.g, Ciclev10010574m.g, Ciclev10006173m.g, Ciclev10016836m.g, Ciclev10030847m.g, Ciclev10013292m.g, Ciclev10021280m.g, Ciclev10006103m.g, Ciclev10030086m.g, Ciclev10021080m.g, Ciclev10031231m.g, Ciclev10006810m.g, Ciclev10008372m.g, Ciclev10032213m.g, Ciclev10016186m.g, Ciclev10008957m.g, Ciclev10006284m.g, Ciclev10017499m.g, Ciclev10013405m.g, Ciclev10008419m.g, Ciclev10016167m.g, Ciclev10022730m.g, Ciclev10014300m.g, Ciclev10031546m.g,
Ciclev10021390m.g, Ciclev10019105m.g, Ciclev10030843m.g, Ciclev10013432m.g, Ciclev10014584m.g, Ciclev10023877m.g, Ciclev10022128m.g, Ciclev10002211m.g, Ciclev10010390m.g, Ciclev10024497m.g, Ciclev10028147m.g, Ciclev10015790m.g, Ciclev10023942m.g, Ciclev10000059m.g, Ciclev10027964m.g, Ciclev10026580m.g, Ciclev10033088m.g, Ciclev10025875m.g, Ciclev10008891m.g, Ciclev10003900m.g, Ciclev10024791m.g, Ciclev10005954m.g, Ciclev10021960m.g, Ciclev10010370m.g, Ciclev10007170m.g,
Ciclev10031331m.g, Ciclev10011125m.g, Ciclev10033365m.g, Ciclev10010548m.g, Ciclev10018573m.g, Ciclev10021995m.g, Ciclev10014889m.g, Ciclev10031167m.g, Ciclev10016609m.g, Ciclev10019799m.g, Ciclev10030594m.g, Ciclev10021398m.g, Ciclev10017741m.g, Ciclev10019362m.g, Ciclev10030687m.g, Ciclev10022138m.g, Ciclev10026882m.g, Ciclev10002480m.g, Ciclev10015474m.g, Ciclev10025238m.g, Ciclev10024705m.g, Ciclev10012875m.g, Ciclev10029597m.g, Ciclev10019611m.g, Ciclev10015793m.g,
Ciclev10018005m.g, Ciclev10021970m.g, Ciclev10006293m.g, Ciclev10029439m.g, Ciclev10002743m.g
